Organism: Triticum turgidum
Source: MapMan bin assignment (PLAZA 5.0)

Genes assigned to this bin (2):
- TRITD7Av1G266600
- TRITD7Bv1G218980

MapMan bin: Protein biosynthesis > ribosome biogenesis > small ribosomal subunit (SSU) > SSU processome > pre-40S ribosomal subunit nuclear assembly > UtpB module > assembly factor (UTP21)
Identifier: 17.1.3.2.1.3.2
Parent bin: Protein biosynthesis > ribosome biogenesis > small ribosomal subunit (SSU) > SSU processome > pre-40S ribosomal subunit nuclear assembly > UtpB module
